Amino sugar and nucleotide sugar metabolism in Haemophilus quentini (metagenomic species pangenome msp_1785)
Subsystem of Gut microbiome atlas model msp_1785, a genome-scale metabolic model of Haemophilus quentini (metagenomic species pangenome msp_1785). It holds 14 reactions.
The model file names no subsystems; reactions are grouped by the subsystem or pathway that their identifiers have in BiGG, VMH, KEGG or MetaCyc, so a group may be only a fragment of its pathway.

1. CTP:N-acylneuraminate cytidylyltransferase (rxn00827), EC 2.7.7.43
   CTP + Neu5Ac → PPi + CMP-N-acetylneuraminate  (cytosol)

2. ATP:N-acetyl-D-glucosamine 6-phosphotransferase (rxn00892), EC 2.7.1.59
   ATP + N-Acetyl-D-glucosamine → ADP + N-Acetyl-D-glucosamine 6-phosphate  (cytosol)

3. N-Acetyl-D-glucosamine-6-phosphate amidohydrolase (rxn01484), EC 3.5.1.25
   H2O + N-Acetyl-D-glucosamine 6-phosphate → Acetate + D-Glucosamine phosphate  (cytosol)

4. D-Glucosamine-6-phosphate ketol-isomerase(deaminating) (rxn00552), EC 3.5.99.6
   H2O + D-Glucosamine phosphate ⇌ NH3 + D-fructose-6-phosphate  (cytosol)

5. D-Glucosamine 1-phosphate 1,6-phosphomutase (rxn01485), EC 5.4.2.10, 5.4.2.2
   D-Glucosamine1-phosphate ⇌ D-Glucosamine phosphate  (cytosol)

6. N-Acetyl-D-glucosamine 6-phosphate 2-epimerase (rxn01506), EC 5.1.3.9
   N-Acetyl-D-glucosamine 6-phosphate ⇌ N-Acetylmannosamine 6-phosphate  (cytosol)

7. ATP:N-acyl-D-mannosamine 6-phosphotransferase (rxn01951), EC 2.7.1.60
   ATP + N-Acetyl-D-mannosamine → ADP + N-Acetylmannosamine 6-phosphate  (cytosol)

8. CTP:N-acylneuraminate cytidylyltransferase (rxn02943), EC 2.7.7.43
   CTP + NeuNGc → PPi + CMP-NeuNGc  (cytosol)

9. Acetyl-CoA:D-glucosamine-1-phosphate N-acetyltransferase (rxn03638), EC 2.3.1.157, 2.3.1.4
   Acetyl-CoA + D-Glucosamine1-phosphate → CoA + H+ + N-Acetyl-D-glucosamine1-phosphate  (cytosol)

10. UTP:N-acetyl-alpha-D-glucosamine-1-phosphate uridylyltransferase (rxn00293), EC 2.7.7.23
   UTP + N-Acetyl-D-glucosamine1-phosphate ⇌ PPi + UDP-N-acetylglucosamine  (cytosol)

11. Phosphoenolpyruvate:UDP-N-acetyl-D-glucosamine (rxn00461), EC 2.5.1.7
   UDP-N-acetylglucosamine + Phosphoenolpyruvate ⇌ Phosphate + H+ + UDP-N-acetylglucosamine enolpyruvate  (cytosol)

12. UDP-N-acetylmuramate:NADP+ oxidoreductase (rxn02284), EC 1.1.1.158
   NADH + H+ + UDP-N-acetylglucosamine enolpyruvate → NAD + UDP-MurNAc  (cytosol)

13. UDP-N-acetylmuramate:NADP+ oxidoreductase (rxn02285), EC 1.1.1.158
   NADPH + H+ + UDP-N-acetylglucosamine enolpyruvate → NADP + UDP-MurNAc  (cytosol)

14. Protein-N(pai)-phosphohistidine:sugar N(pai)-phosphotransferase (rxn14191), EC 2.7.1.69
   N-Acetylmuramate + Protein N-pros-phosphohistidine ⇌ Protein histidine + MurNAc 6-phosphate  (cytosol)